Clusters of the STRING functional association network
Organism: Brevundimonas diminuta

Catalytic activity, acting on DNA, and DNA replication: xseB, rnhB, CD943_11920, ruvC, ruvA, ruvB, CD943_03710, CD943_15660, CD943_15645, topA, CD943_14915, lexA, ligA, CD943_14325, dinB, rnhA, CD943_00025, GCA_000988015_01167, CD943_04930, CD943_04925, uvrA, mutL, CD943_01255, parE, recJ, parC, orf3, CD943_01900, polA, gyrA, ssb, recN, xseA, recA, dnaG, uvrB, uvrC, CD943_06280, dnaE2, dnaX, priA, GCA_000988015_02402, recQ, gyrB, recF, dnaN, dnaA, mutM, mutS, dnaQ, CD943_08780, nth, mfd, ygfY, RecG
DNA repair, and DNA conformation change: xseB, CD943_11920, ruvC, ruvA, ruvB, CD943_03710, CD943_15660, CD943_15645, topA, lexA, ligA, dinB, GCA_000988015_01167, uvrA, mutL, CD943_01255, parE, recJ, parC, CD943_01900, polA, gyrA, recN, xseA, recA, dnaG, uvrB, uvrC, GCA_000988015_02402, recQ, gyrB, recF, dnaA, mutM, mutS, nth, mfd, ygfY, RecG
DNA repair, and Exonuclease: xseB, CD943_11920, ruvC, ruvA, ruvB, CD943_03710, CD943_15660, CD943_15645, topA, lexA, ligA, dinB, GCA_000988015_01167, uvrA, mutL, CD943_01255, recJ, polA, recN, xseA, recA, uvrB, uvrC, GCA_000988015_02402, recQ, mutM, mutS, nth
DNA repair, and DNA catabolic process: xseB, CD943_11920, ruvC, ruvA, ruvB, lexA, ligA, dinB, uvrA, mutL, CD943_01255, recJ, polA, recN, xseA, recA, uvrB, uvrC, mutM, mutS, nth
DNA repair: CD943_11920, lexA, ligA, dinB, uvrA, mutL, CD943_01255, polA, recN, recA, uvrB, uvrC, mutM, mutS, nth
Nucleotide excision repair, and Mismatched DNA binding: ligA, uvrA, mutL, CD943_01255, polA, uvrB, uvrC, mutM, mutS, nth
Nucleotide excision repair: ligA, uvrA, CD943_01255, uvrB, uvrC
Mismatched DNA binding, and DNA-(apurinic or apyrimidinic site) endonuclease activity: mutL, polA, mutM, mutS, nth
UmuC domain, and LexA-like: CD943_11920, lexA, dinB, recN, recA
DNA catabolic process, and Four-way junction helicase activity: xseB, ruvC, ruvA, ruvB, recJ, xseA
Mixed, incl. DNA repair complex, and HRDC domain: CD943_03710, CD943_15660, CD943_15645, topA, GCA_000988015_01167, recQ
DNA topoisomerase, type IIA-like domain superfamily, and Primosome: parE, parC, CD943_01900, gyrA, dnaG, gyrB, recF, dnaA
DNA replication: rnhB, CD943_14915, CD943_14325, rnhA, CD943_00025, CD943_04930, CD943_04925, orf3, ssb, CD943_06280, dnaE2, dnaX, priA, dnaN, dnaQ, CD943_08780
DNA-directed DNA polymerase activity: CD943_14915, CD943_14325, CD943_00025, orf3, CD943_06280, dnaE2, dnaX, dnaN, dnaQ, CD943_08780
DNA polymerase complex: CD943_14915, CD943_00025, dnaX, dnaN, CD943_08780
Primosome PriB/single-strand DNA-binding, and RNA-DNA hybrid ribonuclease activity: rnhB, rnhA, CD943_04930, CD943_04925, ssb, priA
Base excision repair, and DNA ligase (ATP) activity: mutY, ligD, xth, CD943_05020, ogt, CD943_05910, xthA_2
Mixed, incl. DNA ligase (ATP) activity, and Lytic transglycosylase, superhelical U-shaped: CD943_00895, CD943_15740, CD943_04225, YbaK, CD943_06695, CD943_06700, CD943_06705
Glycerophospholipid metabolism, and glutaminyl-tRNA synthase (glutamine-hydrolyzing) activity: plsX, gatB, gatA, gatC, CD943_15105, RuvX, CD943_15095, plsY, CD943_14665, CD943_16130, pgsA, CD943_06660, gpsA
Phospholipid metabolism, and Phosphate acyltransferases: plsX, plsY, CD943_16130, CD943_06660, gpsA
glutaminyl-tRNA synthase (glutamine-hydrolyzing) activity, and RNA 5-end processing: gatB, gatA, gatC, CD943_15105, RuvX, CD943_15095
Carbon metabolism, and Amino sugar and nucleotide sugar metabolism: pyk, CD943_08330, fbp, CD943_04060, CD943_03645, pgk, gap, tkt, AceA, glcB, rpiA, glmU, tpiA, gltA, pckG, eno, acoA, CD943_16275, CD943_16285, lpdA, CD943_01530, prs, gabD, CD943_05565, CD943_06225, CD943_06715, CD943_06720, CD943_06725, lpdA-2, tal, lpdA-3, gpmA, CD943_07715, glmM, glmS, galU, CD943_07835, OdhB, CD943_07885, sucD, sucC, CD943_07935, pgi, mdh, sdhC, CD943_08180, CD943_08185, CD943_08190, CD943_08260, acnA, GCA_000988015_02772, fumC, ppc, CD943_09540
Citrate cycle (TCA cycle), and Glycolytic process: pyk, CD943_08330, fbp, CD943_04060, CD943_03645, pgk, gap, tkt, AceA, glcB, tpiA, gltA, pckG, eno, acoA, CD943_16275, CD943_16285, lpdA, CD943_01530, gabD, CD943_05565, CD943_06225, CD943_06715, CD943_06720, CD943_06725, lpdA-2, tal, lpdA-3, gpmA, CD943_07835, OdhB, CD943_07885, sucD, sucC, pgi, mdh, sdhC, CD943_08180, CD943_08185, CD943_08190, CD943_08260, acnA, fumC, ppc, CD943_09540
Citrate cycle (TCA cycle), and Oxidoreductase activity, acting on the aldehyde or oxo group of donors, disulfide as acceptor: CD943_08330, gltA, acoA, CD943_16275, CD943_16285, lpdA, CD943_01530, gabD, CD943_05565, CD943_06715, CD943_06720, CD943_06725, lpdA-2, lpdA-3, OdhB, CD943_07885, sucD, sucC, mdh, sdhC, CD943_08180, CD943_08185, CD943_08190, CD943_08260, acnA, fumC
Tricarboxylic acid cycle, and Propionate metabolic process: gltA, CD943_01530, gabD, CD943_05565, sucD, sucC, mdh, sdhC, CD943_08180, CD943_08185, CD943_08190, CD943_08260, acnA, fumC
Succinate dehydrogenase activity, and CoA-ligase: sucD, sucC, sdhC, CD943_08180, CD943_08185, CD943_08190
Tricarboxylic acid cycle, and Aconitase C-terminal domain: gltA, CD943_05565, mdh, CD943_08260, acnA, fumC
Oxidoreductase activity, acting on the aldehyde or oxo group of donors, disulfide as acceptor, and e3 binding domain: acoA, CD943_16275, CD943_16285, lpdA, CD943_06715, CD943_06720, CD943_06725, lpdA-2
Glycolysis, and Pentose phosphate pathway: pyk, fbp, CD943_04060, CD943_03645, pgk, gap, tkt, AceA, glcB, tpiA, pckG, eno, CD943_06225, tal, gpmA, CD943_07835, pgi, ppc, CD943_09540
Glycolysis, and Transketolase or transaldolase activity: pyk, fbp, CD943_03645, pgk, gap, tkt, tpiA, eno, tal, gpmA, pgi
Glycolysis: pyk, pgk, gap, tpiA, eno, pgi
Ribose phosphate diphosphokinase activity, and Galactose metabolism: rpiA, prs, CD943_07715, galU, CD943_07935, GCA_000988015_02772
Nucleoside monophosphate biosynthetic process, and Glycine metabolic process: GcvT, gcvH, gcvPA, CD943_11890, lhyD, purA, purT, purL, purQ, yexA, purC, CD943_03495, purK, purE, glyA, folD, pyrB, CD943_15085, CD943_14470, CD943_14465, guaA, guaB, PutA, glnA, pyrE, purM, purN, purF, CD943_10045, purD, CD943_05225, CD943_05510, carA, carB, glyA-2, CD943_06635, CD943_07530, purH, CD943_08655, CD943_08940, pyrF, thyA, CD943_00505, proA, proB
Ribonucleoside monophosphate biosynthetic process: lhyD, purA, purL, purQ, yexA, purC, CD943_03495, purK, purE, pyrB, CD943_15085, guaA, guaB, pyrE, purM, purN, purF, CD943_10045, purD, CD943_05225, carA, carB, CD943_06635, purH, pyrF
Purine nucleoside monophosphate biosynthetic process: purA, purL, purQ, yexA, purC, CD943_03495, purK, purE, guaA, guaB, purM, purN, purF, purD, CD943_06635, purH
De novo IMP biosynthetic process: purL, purQ, yexA, purK, purE, purM, purN, purF, purD, purH
De novo IMP biosynthetic process: purM, purN, purF, purD, purH
Carbamoyl-phosphate synthase (glutamine-hydrolyzing) activity, and Amino acid binding: lhyD, pyrB, CD943_15085, carA, carB
Mixed, incl. Glycine metabolic process, and Nitrogen metabolism: GcvT, gcvH, gcvPA, CD943_11890, purT, glyA, folD, CD943_14470, CD943_14465, PutA, glnA, CD943_05510, glyA-2, CD943_07530, CD943_08655, CD943_08940, thyA, CD943_00505, proA, proB
Glycine metabolic process, and One carbon pool by folate: GcvT, gcvH, gcvPA, CD943_11890, purT, glyA, folD, glyA-2, CD943_07530, thyA, CD943_00505
